Chorismate biosynthesis in Rhizobium terricola

Class: Metabolic intermediate biosynthesis. Proteins placed by automatic annotation (unreviewed entries).

Sub-pathway: chorismate from D-erythrose 4-phosphate and phosphoenolpyruvate
Step 2 of 7: 3-dehydroquinate synthase (EC 4.2.3.4). Genes: aroB (HHL25_17215, A0A7Y0AYJ5)
  7-phospho-2-dehydro-3-deoxy-D-arabino-heptonate = 3-dehydroquinate + phosphate [RHEA:21968]
Step 3 of 7: 3-dehydroquinate dehydratase (EC 4.2.1.10). Genes: aroQ (HHL25_07510, A0A7Y0AV57)
  3-dehydroquinate = 3-dehydroshikimate + H2O [RHEA:21096]
Step 4 of 7: shikimate dehydrogenase (NADP(+)) (EC 1.1.1.25). Genes: aroE (HHL25_15360, A0A7Y0FXC0)
  shikimate + NADP(+) = 3-dehydroshikimate + NADPH + H(+) [RHEA:17737]
Step 5 of 7: shikimate kinase (EC 2.7.1.71). Genes: aroK (HHL25_17210, A0A7Y0AYK5)
  shikimate + ATP = 3-phosphoshikimate + ADP + H(+) [RHEA:13121]
Step 6 of 7: 3-phosphoshikimate 1-carboxyvinyltransferase (EC 2.5.1.19). Genes: aroA (HHL25_10800, A0A7Y0FW97), aroA (HHL25_14680, A0A7Y0FWC2)
  3-phosphoshikimate + phosphoenolpyruvate = 5-O-(1-carboxyvinyl)-3-phosphoshikimate + phosphate [RHEA:21256]
Step 7 of 7: chorismate synthase (EC 4.2.3.5). Genes: aroC (HHL25_10385, A0A7Y0AW23)
  5-O-(1-carboxyvinyl)-3-phosphoshikimate = chorismate + phosphate [RHEA:21020]
